Organism: Paraburkholderia franconis. Proteins placed by automatic annotation (unreviewed entries).

Sub-pathway: CO(2) and NH(3) from urea (urease route)
Step 1 of 1: urease (EC 3.5.1.5). Genes: ureB (GCT13_11045, A0A7X1N8Q9), ureC (GCT13_11040, A0A7X1N9G4), ureA (GCT13_11050, A0A7X1N9K7)
  urea + 2 H2O + H(+) = hydrogencarbonate + 2 NH4(+) [RHEA:20557]

Pathway: urea degradation (nitrogen metabolism) in Paraburkholderia franconis.
